L-proline biosynthesis in Anaerosphaera aminiphila DSM 21120

Class: Amino-acid biosynthesis. Proteins placed by automatic annotation (unreviewed entries).

Sub-pathway: L-glutamate 5-semialdehyde from L-glutamate
Step 1 of 2: glutamate 5-kinase (EC 2.7.2.11). Genes: proB (SAMN02745245_00959, A0A1M5RLZ6)
  L-glutamate + ATP = L-glutamyl 5-phosphate + ADP [RHEA:14877]
Step 2 of 2: glutamate-5-semialdehyde dehydrogenase (EC 1.2.1.41). Genes: proA (SAMN02745245_00958, A0A1M5RLX3)
  L-glutamate 5-semialdehyde + phosphate + NADP(+) = L-glutamyl 5-phosphate + NADPH + H(+) [RHEA:19541]

Sub-pathway: L-proline from L-glutamate 5-semialdehyde
Step 1 of 1: pyrroline-5-carboxylate reductase (EC 1.5.1.2). Genes: proC (SAMN02745245_01138, A0A1M5SBN9)
  L-proline + NADP(+) = (S)-1-pyrroline-5-carboxylate + NADPH + 2 H(+) [RHEA:14109]
  L-proline + NAD(+) = (S)-1-pyrroline-5-carboxylate + NADH + 2 H(+) [RHEA:14105]
